NAD(+) biosynthesis in Pelomicrobium methylotrophicum

Class: Cofactor biosynthesis. Proteins placed by automatic annotation (unreviewed entries).

Sub-pathway: iminoaspartate from L-aspartate (oxidase route)
Step 1 of 1: L-aspartate oxidase (EC 1.4.3.16). Genes: nadB (FR698_00170, A0A5C7EZH7)
  L-aspartate + O2 = iminosuccinate + H2O2 [RHEA:25876]

Sub-pathway: nicotinate D-ribonucleotide from nicotinate
Step 1 of 1: nicotinate phosphoribosyltransferase (EC 6.3.4.21). Genes: FR698_06765 (A0A5C7EV96)
  5-phospho-alpha-D-ribose 1-diphosphate + nicotinate + ATP + H2O = nicotinate beta-D-ribonucleotide + ADP + phosphate + diphosphate [RHEA:36163]

Sub-pathway: quinolinate from iminoaspartate
Step 1 of 1: quinolinate synthase (EC 2.5.1.72). Genes: nadA (FR698_03110, A0A5C7F0R0)
  iminosuccinate + dihydroxyacetone phosphate = quinolinate + phosphate + 2 H2O + H(+) [RHEA:25888]

Sub-pathway: nicotinate D-ribonucleotide from quinolinate
Step 1 of 1: nicotinate-nucleotide diphosphorylase (carboxylating) (EC 2.4.2.19). Genes: FR698_05605 (A0A5C7EUB6)
  nicotinate beta-D-ribonucleotide + CO2 + diphosphate = quinolinate + 5-phospho-alpha-D-ribose 1-diphosphate + 2 H(+) [RHEA:12733]

Sub-pathway: deamido-NAD(+) from nicotinate D-ribonucleotide
Step 1 of 1: nicotinate-nucleotide adenylyltransferase (EC 2.7.7.18). Genes: nadD (FR698_05320, A0A5C7EWP1)
  nicotinate beta-D-ribonucleotide + ATP + H(+) = deamido-NAD(+) + diphosphate [RHEA:22860]

Sub-pathway: NAD(+) from deamido-NAD(+) (L-Gln route)
Step 1 of 1: NAD(+) synthase (glutamine-hydrolyzing) (EC 6.3.5.1). Genes: nadE (FR698_13265, A0A5C7EG41)
  deamido-NAD(+) + L-glutamine + ATP + H2O = L-glutamate + AMP + diphosphate + NAD(+) + H(+) [RHEA:24384]
